Target: TTC8
Organism: Homo sapiens
Evidence: text mining, prediction, high-throughput screens or automatic expansion of pathway diagrams; not curated as such by hand
Identifier: Q8TAM2
Protein name: Tetratricopeptide repeat protein 8

Text-mined or predicted regulation:
Transcription factors without a cited paper, each regulates transcription of TTC8: CEBPA, CTCF, EGR1, ESR1, ETS1, FOS, FOXA1, GATA3, MITF, SOX2, STAT1, TAL1, TFAP2C, VDR [PAZAR, DoRothEA confidence D]; EP300 [ENCODE-distal]